A KEGG organism pathway
Organism: Acetobacter orientalis (Prokaryotes > Bacteria > Alphaproteobacteria > Acetobacter)
The steps and any description are KEGG's general ones. This genome's genes are matched to them by orthology.

Genes
- AcetOri_orf00909: flagellar hook-basal body protein FliE [K02408]
- AcetOri_orf00868: flagellar M-ring protein FliF [K02409]
- AcetOri_orf00889: flagellar motor switch protein FliG [K02410]
- AcetOri_orf00828: secretion system type III flagellum-specific ATPase [K02412; EC 7.4.2.8]
- AcetOri_orf00827: flagellar export protein FliJ [K02413]
- AcetOri_orf00893: flagellar basal body-associated protein FliL [K02415]
- AcetOri_orf00894: flagellar motor switch protein FliM [K02416]
- AcetOri_orf00865: flagellar motor switch protein FliN [K02417]
- AcetOri_orf00864: hypothetical protein Abor_017_087 [K02418]
- AcetOri_orf00861: flagellar biosynthesis protein FliP [K02419]
- AcetOri_orf00862: flagellar biosynthesis protein FliP [K02419]
- AcetOri_orf00911: flagellar biosynthesis protein FliQ [K02420]
- AcetOri_orf00912: flagellar biosynthesis protein FliR [K02421]
- AcetOri_orf00843: flagellar biosynthesis protein FlhA [K02400]
- AcetOri_orf00913: flagellar biosynthesis protein FlhB [K02401]
- AcetOri_orf00877: flagellar basal body P-ring biosynthesis protein FlgA [K02386]
- AcetOri_orf00899: flagellar basal-body rod protein FlgB [K02387]
- AcetOri_orf00898: flagellar basal body rod protein FlgC [K02388]
- AcetOri_orf00817: flagellar basal body rod modification protein FlgD [K02389]
- AcetOri_orf00915: flagellar hook protein FlgE [K02390]
- AcetOri_orf00879: flagellar basal-body rod protein FlgF [K02391]
- AcetOri_orf00878: flagellar basal body rod protein FlgG [K02392]
- AcetOri_orf00875: flagellar basal body L-ring protein [K02393]
- AcetOri_orf00834: flagellar basal body P-ring protein [K02394]
- AcetOri_orf00833: chemotactic signal-response protein CheL [K02395]
- AcetOri_orf00881: flagellar hook-associated protein FlgK [K02396]
- AcetOri_orf00882: flagellar hook protein FlgL [K02397]
- AcetOri_orf00897: flagellin

The pathway described above: Flagellar assembly - Acetobacter orientalis
KEGG pathway aot02040
Class: Cellular Processes > Cell motility
